Root elongation

Organism: Oryza longistaminata
Source: Plant Reactome R-OLO-9675508

Inferred computationally, by protein orthology, from the curated rice pathway; names of forms and residue numbers follow that pathway's proteins.

Parent pathway: Root structure development

Steps (the source gives no order):

Reaction 1: Expression of ARF1
Outputs: KN539047.1_FG011
Takes place in: nucleoplasm

Reaction 2: Expression of MKK5
Outputs: KN539549.1_FG010
Takes place in: mitochondrial matrix

Reaction 3: Expression of MPK3
Outputs: KN539865.1_FG003
Takes place in: nucleoplasm

Reaction 4: Expression of MPK6
Outputs: KN539674.1_FG012
Takes place in: nucleoplasm
Activated by: IAA
Where:
  IAA = indole-3-acetic acid

Participating genes (4): KN539047.1_FG011, KN539549.1_FG010, KN539674.1_FG012, KN539865.1_FG003